Oxidative phosphorylation in Oceanicella actignis

Class: Energy metabolism. Proteins placed by automatic annotation (unreviewed entries).

Member: cytochrome-c oxidase (EC 7.1.1.9). Genes: SAMN05216200_10764 (A0A1M7TJS8), SAMN05216200_108103 (A0A1M7TPC7)
  4 Fe(II)-[cytochrome c] + O2 + 8 H(+)(in) = 4 Fe(III)-[cytochrome c] + 2 H2O + 4 H(+)(out) [RHEA:11436]
Other members. Genes: SAMN05216200_10761 (A0A1M7TJM8)
